Organism: Sorghum bicolor
Source: MapMan bin assignment (PLAZA 5.0)

Genes assigned to this bin (1):
- LOC8074407 (protein NETWORKED 3A)

MapMan bin: Cytoskeleton organisation > microfilament network > actin-membrane compartment interaction > NET-type actin-membrane nexus protein families > actin-binding protein (NET3)
Identifier: 20.2.5.1.3
Parent bin: Cytoskeleton organisation > microfilament network > actin-membrane compartment interaction > NET-type actin-membrane nexus protein families
